UMP biosynthesis via salvage pathway in Maudiozyma barnettii

Class: Pyrimidine metabolism. Proteins placed by automatic annotation (unreviewed entries).

Sub-pathway: UMP from uridine
Step 1 of 1: uridine/cytidine kinase (EC 2.7.1.48). Genes: KABA2_06S04576 (A0A8H2VGU0)
  cytidine + ATP = CMP + ADP + H(+) [RHEA:24674]
  uridine + ATP = UMP + ADP + H(+) [RHEA:16825]
